Iron-sulfur cluster biosynthesis in Vibrio sinensis

Class: Cofactor biosynthesis. Proteins placed by automatic annotation (unreviewed entries).

Member: cysteine desulfurase (EC 2.8.1.7). Genes: iscS (DZ860_10455, A0A3A6QMI5)
  (sulfur carrier)-H + L-cysteine = (sulfur carrier)-SH + L-alanine [RHEA:43892]
